L-proline degradation into L-glutamate in Streptomyces pacificus

Class: Amino-acid degradation. Proteins placed by automatic annotation (unreviewed entries).

Sub-pathway: L-glutamate from L-proline
Step 1 of 2: proline dehydrogenase (EC 1.5.5.2). Genes: SCWH03_17750 (A0A6A0AUJ6)
  L-proline + a quinone = (S)-1-pyrroline-5-carboxylate + a quinol + H(+) [RHEA:23784]
Step 2 of 2: L-glutamate gamma-semialdehyde dehydrogenase (EC 1.2.1.88). Genes: pruA (SCWH03_17740, A0A6A0AT99)
  L-glutamate 5-semialdehyde + NAD(+) + H2O = L-glutamate + NADH + 2 H(+) [RHEA:30235]
